Organism: Colobus angolensis palliatus. Proteins placed by automatic annotation (unreviewed entries).

Member: alpha-1,3-mannosyl-glycoprotein 2-beta-N-acetylglucosaminyltransferase (EC 2.4.1.101). Genes: ENSCANG00000038233.1 (A0A2K5JKD3)
  N(4)-(alpha-D-Man-(1->3)-[alpha-D-Man-(1->3)-[alpha-D-Man-(1->6)]-alpha-D-Man-(1->6)]-beta-D-Man-(1->4)-beta-D-GlcNAc-(1->4)-beta-D-GlcNAc)-L-asparaginyl-[protein] (N-glucan mannose isomer 5A1,2) + UDP-N-acetyl-alpha-D-glucosamine = N(4)-{beta-D-GlcNAc-(1->2)-alpha-D-Man-(1->3)-[alpha-D-Man-(1->3)-[alpha-D-Man-(1->6)]-alpha-D-Man-(1->6)]-beta-D-Man-(1->4)-beta-D-GlcNAc-(1->4)-beta-D-GlcNAc}-L-asparaginyl-[protein] + UDP + H(+) [RHEA:11456]
Member: glycoprotein 6-alpha-L-fucosyltransferase (EC 2.4.1.68). Genes: ENSCANG00000030063.1 (A0A2K5I9X5)
  N(4)-{beta-D-GlcNAc-(1->2)-alpha-D-Man-(1->3)-[beta-D-GlcNAc-(1->2)-alpha-D-Man-(1->6)]-beta-D-Man-(1->4)-beta-D-GlcNAc-(1->4)-beta-D-GlcNAc}-L-asparaginyl-[protein] + GDP-beta-L-fucose = an N(4)-{beta-D-GlcNAc-(1->2)-alpha-D-Man-(1->3)-[beta-D-GlcNAc-(1->2)-alpha-D-Man-(1->6)]-beta-D-Man-(1->4)-beta-D-GlcNAc-(1->4)-[alpha-L-Fuc-(1->6)]-beta-D-GlcNAc}-L-asparaginyl-[protein] + GDP + H(+) [RHEA:12985]
Member: UDP-N-acetylglucosamine--dolichyl-phosphate N-acetylglucosaminephosphotransferase (EC 2.7.8.15). Genes: ENSCANG00000034114.1 (A0A2K5IXY4)
  a di-trans,poly-cis-dolichyl phosphate + UDP-N-acetyl-alpha-D-glucosamine = an N-acetyl-alpha-D-glucosaminyl-diphospho-di-trans,poly-cis-dolichol + UMP [RHEA:13289]
Member: dolichyldiphosphatase (EC 3.6.1.43). Genes: ENSCANG00000020475.1 (A0A2K5HP33)
  a di-trans,poly-cis-dolichyl diphosphate + H2O = a di-trans,poly-cis-dolichyl phosphate + phosphate + H(+) [RHEA:14385]
Member: N-acetylgalactosaminide beta-1,3-galactosyltransferase (EC 2.4.1.122). Genes: ENSCANG00000031485.1 (A0A2K5II06)
  an N-acetyl-alpha-D-galactosaminyl derivative + UDP-alpha-D-galactose = a beta-D-galactosyl-(1->3)-N-acetyl-alpha-D-galactosaminyl derivative + UDP + H(+) [RHEA:15621]
  a 3-O-[N-acetyl-alpha-D-galactosaminyl]-L-threonyl-[protein] + UDP-alpha-D-galactose = a 3-O-[beta-D-galactosyl-(1->3)-N-acetyl-alpha-D-galactosaminyl]-L-threonyl-[protein] + UDP + H(+) [RHEA:56196]
  a 3-O-[N-acetyl-alpha-D-galactosaminyl]-L-seryl-[protein] + UDP-alpha-D-galactose = a 3-O-[beta-D-galactosyl-(1->3)-N-acetyl-alpha-D-galactosaminyl]-L-seryl-[protein] + UDP + H(+) [RHEA:56200]
Member: alpha-1,6-mannosyl-glycoprotein 6-beta-N-acetylglucosaminyltransferase (EC 2.4.1.155). Genes: ENSCANG00000023444.1 (A0A2K5HS29), ENSCANG00000042367.1 (A0A2K5K8M4)
  N(4)-{beta-D-GlcNAc-(1->2)-[beta-D-GlcNAc-(1->4)]-alpha-D-Man-(1->3)-[beta-D-GlcNAc-(1->2)-alpha-D-Man-(1->6)]-beta-D-Man-(1->4)-beta-D-GlcNAc-(1->4)-beta-D-GlcNAc}-L-asparaginyl-[protein] + UDP-N-acetyl-alpha-D-glucosamine = N(4)-{beta-D-GlcNAc-(1->2)-[beta-D-GlcNAc-(1->4)]-alpha-D-Man-(1->3)-[beta-D-GlcNAc-(1->2)-[beta-D-GlcNAc-(1->6)]-alpha-D-Man-(1->6)]-beta-D-Man-(1->4)-beta-D-GlcNAc-(1->4)-beta-D-GlcNAc}-L-asparaginyl-[protein] + UDP + H(+) [RHEA:16921]
Member: dolichyl-phosphate-mannose--protein mannosyltransferase (EC 2.4.1.109). Genes: ENSCANG00000032532.1 (A0A2K5INC1)
  a di-trans,poly-cis-dolichyl beta-D-mannosyl phosphate + L-seryl-[protein] = 3-O-(alpha-D-mannosyl)-L-seryl-[protein] + a di-trans,poly-cis-dolichyl phosphate + H(+) [RHEA:17377]
  a di-trans,poly-cis-dolichyl beta-D-mannosyl phosphate + L-threonyl-[protein] = 3-O-(alpha-D-mannosyl)-L-threonyl-[protein] + a di-trans,poly-cis-dolichyl phosphate + H(+) [RHEA:53396]
Member: N-acetyllactosamine synthase (EC 2.4.1.90). Genes: ENSCANG00000035361.1 (A0A2K5J4P7), ENSCANG00000035785.1 (A0A2K5J7D1), ENSCANG00000042090.1 (A0A2K5K6W1)
  N-acetyl-D-glucosamine + UDP-alpha-D-galactose = beta-D-galactosyl-(1->4)-N-acetyl-D-glucosamine + UDP + H(+) [RHEA:17745]
Member: N-acetyllactosamine synthase (EC 2.4.1.90); neolactotriaosylceramide beta-1,4-galactosyltransferase (EC 2.4.1.275); beta-N-acetylglucosaminylglycopeptide beta-1,4-galactosyltransferase (EC 2.4.1.38). Genes: ENSCANG00000036014.1 (A0A2K5J8D5)
  N-acetyl-D-glucosamine + UDP-alpha-D-galactose = beta-D-galactosyl-(1->4)-N-acetyl-D-glucosamine + UDP + H(+) [RHEA:17745]
  a beta-D-GlcNAc-(1->3)-beta-D-Gal-(1->4)-beta-D-Glc-(1<->1)-Cer(d18:1(4E)) + UDP-alpha-D-galactose = a neolactoside nLc4Cer(d18:1(4E)) + UDP + H(+) [RHEA:31499]
  an N-acetyl-beta-D-glucosaminyl derivative + UDP-alpha-D-galactose = a beta-D-galactosyl-(1->4)-N-acetyl-beta-D-glucosaminyl derivative + UDP + H(+) [RHEA:22932]
  a beta-D-glucosylceramide + UDP-alpha-D-galactose = a beta-D-galactosyl-(1->4)-beta-D-glucosyl-(1<->1)-ceramide + UDP + H(+) [RHEA:62552]
  a neolactoside IV(3)-beta-GlcNAc-nLc4Cer + UDP-alpha-D-galactose = a neolactoside nLc6Cer + UDP + H(+) [RHEA:62548]
Member: N-acetylglucosaminyl-proteoglycan 4-beta-glucuronosyltransferase (EC 2.4.1.225). Genes: ENSCANG00000035670.1 (A0A2K5J6U0)
  3-O-{alpha-D-GlcNAc-[(1->4)-beta-D-GlcA-(1->4)-alpha-D-GlcNAc](n)-(1->4)-beta-D-GlcA-(1->3)-beta-D-Gal-(1->3)-beta-D-Gal-(1->4)-beta-D-Xyl}-L-seryl-[protein] + UDP-alpha-D-glucuronate = 3-O-{[(1->4)-beta-D-GlcA-(1->4)-alpha-D-GlcNAc](n+1)-(1->4)-beta-D-GlcA-(1->3)-beta-D-Gal-(1->3)-beta-D-Gal-(1->4)-beta-D-Xyl}-L-seryl-[protein] + UDP + H(+) [RHEA:20908]
Member: dolichyl-phosphate beta-D-mannosyltransferase (EC 2.4.1.83). Genes: ENSCANG00000030501.1 (A0A2K5IBW1)
  a di-trans,poly-cis-dolichyl phosphate + GDP-alpha-D-mannose = a di-trans,poly-cis-dolichyl beta-D-mannosyl phosphate + GDP [RHEA:21184]
Member: dolichyl-diphosphooligosaccharide--protein glycotransferase (EC 2.4.99.18). Genes: ENSCANG00000034525.1 (A0A2K5J0C3), ENSCANG00000041032.1 (A0A2K5K0V0)
  a di-trans,poly-cis-dolichyl diphosphooligosaccharide + L-asparaginyl-[protein] = N(4)-(oligosaccharide-(1->4)-N-acetyl-beta-D-glucosaminyl-(1->4)-N-acetyl-beta-D-glucosaminyl)-L-asparaginyl-[protein] + a di-trans,poly-cis-dolichyl diphosphate + H(+) [RHEA:22980]
Member: polypeptide N-acetylgalactosaminyltransferase (EC 2.4.1.41). Genes: ENSCANG00000025832.1 (A0A2K5HU61), ENSCANG00000029252.1 (A0A2K5I571)
  L-seryl-[protein] + UDP-N-acetyl-alpha-D-galactosamine = a 3-O-[N-acetyl-alpha-D-galactosaminyl]-L-seryl-[protein] + UDP + H(+) [RHEA:23956]
Member: galactosylgalactosylxylosylprotein 3-beta-glucuronosyltransferase (EC 2.4.1.135). Genes: ENSCANG00000006475.1 (A0A2K5HBI0), ENSCANG00000041541.1 (A0A2K5K3I5), ENSCANG00000042562.1 (A0A2K5K9M1)
  3-O-(beta-D-galactosyl-(1->3)-beta-D-galactosyl-(1->4)-beta-D-xylosyl)-L-seryl-[protein] + UDP-alpha-D-glucuronate = 3-O-(beta-D-GlcA-(1->3)-beta-D-Gal-(1->3)-beta-D-Gal-(1->4)-beta-D-Xyl)-L-seryl-[protein] + UDP + H(+) [RHEA:24168]
Member: GDP-Man:Man1GlcNAc2-PP-dolichol alpha-1,3-mannosyltransferase (EC 2.4.1.132); GDP-Man:Man2GlcNAc2-PP-dolichol alpha-1,6-mannosyltransferase (EC 2.4.1.257). Genes: ENSCANG00000035599.1 (A0A2K5J6D8)
  a beta-D-Man-(1->4)-beta-D-GlcNAc-(1->4)-alpha-D-GlcNAc-diphospho-di-trans,poly-cis-dolichol + GDP-alpha-D-mannose = an alpha-D-Man-(1->3)-beta-D-Man-(1->4)-beta-D-GlcNAc-(1->4)-alpha-D-GlcNAc-diphospho-di-trans,poly-cis-dolichol + GDP + H(+) [RHEA:29515]
  an alpha-D-Man-(1->3)-beta-D-Man-(1->4)-beta-D-GlcNAc-(1->4)-alpha-D-GlcNAc-diphospho-di-trans,poly-cis-dolichol + GDP-alpha-D-mannose = an alpha-D-Man-(1->3)-[alpha-D-Man-(1->6)]-beta-D-Man-(1->4)-beta-D-GlcNAc-(1->4)-alpha-D-GlcNAc-diphospho-di-trans,poly-cis-dolichol + GDP + H(+) [RHEA:29519]
  an alpha-D-Man-(1->6)-beta-D-Man-(1->4)-beta-D-GlcNAc-(1->4)-alpha-D-GlcNAc-diphospho-di-trans,poly-cis-dolichol + GDP-alpha-D-mannose = an alpha-D-Man-(1->3)-[alpha-D-Man-(1->6)]-beta-D-Man-(1->4)-beta-D-GlcNAc-(1->4)-alpha-D-GlcNAc-diphospho-di-trans,poly-cis-dolichol + GDP + H(+) [RHEA:79027]
  a beta-D-Man-(1->4)-beta-D-GlcNAc-(1->4)-alpha-D-GlcNAc-diphospho-di-trans,poly-cis-dolichol + GDP-alpha-D-mannose = an alpha-D-Man-(1->6)-beta-D-Man-(1->4)-beta-D-GlcNAc-(1->4)-alpha-D-GlcNAc-diphospho-di-trans,poly-cis-dolichol + GDP + H(+) [RHEA:79023]
Member: GDP-Man:Man2GlcNAc2-PP-dolichol alpha-1,6-mannosyltransferase (EC 2.4.1.257); GDP-Man:Man1GlcNAc2-PP-dolichol alpha-1,3-mannosyltransferase (EC 2.4.1.132). Genes: ENSCANG00000035599.1 (A0A2K5J6E3)
  an alpha-D-Man-(1->3)-beta-D-Man-(1->4)-beta-D-GlcNAc-(1->4)-alpha-D-GlcNAc-diphospho-di-trans,poly-cis-dolichol + GDP-alpha-D-mannose = an alpha-D-Man-(1->3)-[alpha-D-Man-(1->6)]-beta-D-Man-(1->4)-beta-D-GlcNAc-(1->4)-alpha-D-GlcNAc-diphospho-di-trans,poly-cis-dolichol + GDP + H(+) [RHEA:29519]
  a beta-D-Man-(1->4)-beta-D-GlcNAc-(1->4)-alpha-D-GlcNAc-diphospho-di-trans,poly-cis-dolichol + GDP-alpha-D-mannose = an alpha-D-Man-(1->3)-beta-D-Man-(1->4)-beta-D-GlcNAc-(1->4)-alpha-D-GlcNAc-diphospho-di-trans,poly-cis-dolichol + GDP + H(+) [RHEA:29515]
Member: GDP-Man:Man3GlcNAc2-PP-dolichol alpha-1,2-mannosyltransferase (EC 2.4.1.131). Genes: ENSCANG00000023235.1 (A0A2K5HRN5)
  an alpha-D-Man-(1->3)-[alpha-D-Man-(1->6)]-beta-D-Man-(1->4)-beta-D-GlcNAc-(1->4)-alpha-D-GlcNAc-diphospho-di-trans,poly-cis-dolichol + 2 GDP-alpha-D-mannose = an alpha-D-Man-(1->2)-alpha-D-Man-(1->2)-alpha-D-Man-(1->3)-[alpha-D-Man-(1->6)]-beta-D-Man-(1->4)-beta-D-GlcNAc-(1->4)-alpha-D-GlcNAc-diphospho-di-trans,poly-cis-dolichol + 2 GDP + 2 H(+) [RHEA:29523]
Member: dolichyl-P-Man:Man5GlcNAc2-PP-dolichol alpha-1,3-mannosyltransferase (EC 2.4.1.258). Genes: ENSCANG00000030159.1 (A0A2K5IAF0)
  an alpha-D-Man-(1->2)-alpha-D-Man-(1->2)-alpha-D-Man-(1->3)-[alpha-D-Man-(1->6)]-beta-D-Man-(1->4)-beta-D-GlcNAc-(1->4)-alpha-D-GlcNAc-diphospho-di-trans,poly-cis-dolichol + a di-trans,poly-cis-dolichyl beta-D-mannosyl phosphate = an alpha-D-Man-(1->2)-alpha-D-Man-(1->2)-alpha-D-Man-(1->3)-[alpha-D-Man-(1->3)-alpha-D-Man-(1->6)]-beta-D-Man-(1->4)-beta-D-GlcNAc-(1->4)-alpha-D-GlcNAc-diphospho-di-trans,poly-cis-dolichol + a di-trans,poly-cis-dolichyl phosphate + H(+) [RHEA:29527]
Member: dolichyl-P-Man:Man7GlcNAc2-PP-dolichol alpha-1,6-mannosyltransferase (EC 2.4.1.260). Genes: ENSCANG00000032921.1 (A0A2K5IR53)
  an alpha-D-Man-(1->2)-alpha-D-Man-(1->2)-alpha-D-Man-(1->3)-[alpha-D-Man-(1->2)-alpha-D-Man-(1->3)-alpha-D-Man-(1->6)]-beta-D-Man-(1->4)-beta-D-GlcNAc-(1->4)-alpha-D-GlcNAc-diphospho-di-trans,poly-cis-dolichol + a di-trans,poly-cis-dolichyl beta-D-mannosyl phosphate = an alpha-D-Man-(1->2)-alpha-D-Man-(1->2)-alpha-D-Man-(1->3)-[alpha-D-Man-(1->2)-alpha-D-Man-(1->3)-[alpha-D-Man-(1->6)]-alpha-D-Man-(1->6)]-beta-D-Man-(1->4)-beta-D-GlcNAc-(1->4)-alpha-D-GlcNAc-diphospho-di-trans,poly-cis-dolichol + a di-trans,poly-cis-dolichyl phosphate + H(+) [RHEA:29535]
Member: dolichyl-P-Glc:Man9GlcNAc2-PP-dolichol alpha-1,3-glucosyltransferase (EC 2.4.1.267). Genes: ENSCANG00000024646.1 (A0A2K5HTB4)
  an alpha-D-Man-(1->2)-alpha-D-Man-(1->2)-alpha-D-Man-(1->3)-[alpha-D-Man-(1->2)-alpha-D-Man-(1->3)-[alpha-D-Man-(1->2)-alpha-D-Man-(1->6)]-alpha-D-Man-(1->6)]-beta-D-Man-(1->4)-beta-D-GlcNAc-(1->4)-alpha-D-GlcNAc-diphospho-di-trans,poly-cis-dolichol + a di-trans,poly-cis-dolichyl beta-D-glucosyl phosphate = an alpha-D-Glc-(1->3)-alpha-D-Man-(1->2)-alpha-D-Man-(1->2)-alpha-D-Man-(1->3)-[alpha-D-Man-(1->2)-alpha-D-Man-(1->3)-[alpha-D-Man-(1->2)-alpha-D-Man-(1->6)]-alpha-D-Man-(1->6)]-beta-D-Man-(1->4)-beta-D-GlcNAc-(1->4)-alpha-D-GlcNAc-diphospho-di-trans,poly-cis-dolichol + a di-trans,poly-cis-dolichyl phosphate + H(+) [RHEA:30635]
Member: glucosylceramide beta-1,4-galactosyltransferase (EC 2.4.1.274). Genes: ENSCANG00000028847.1 (A0A2K5I2Q6), ENSCANG00000034133.1 (A0A2K5IXL1)
  a beta-D-glucosyl-(1<->1')-N-acylsphing-4-enine + UDP-alpha-D-galactose = a beta-D-Gal-(1->4)-beta-D-Glc-(1<->1)-Cer(d18:1(4E)) + UDP + H(+) [RHEA:31495]
Member: protein O-mannose beta-1,4-N-acetylglucosaminyltransferase (EC 2.4.1.312). Genes: ENSCANG00000010466.1 (A0A2K5HES1)
  3-O-(alpha-D-mannosyl)-L-threonyl-[protein] + UDP-N-acetyl-alpha-D-glucosamine = 3-O-(N-acetyl-beta-D-glucosaminyl-(1->4)-alpha-D-mannosyl)-L-threonyl-[protein] + UDP + H(+) [RHEA:37663]
Member. Genes: ENSCANG00000030410.1 (A0A2K5IBE9)
  3-O-[beta-D-Xyl-(1->4)-Rib-ol-P-Rib-ol-P-3-beta-D-GalNAc-(1->3)-beta-D-GlcNAc-(1->4)-(O-6-P-alpha-D-Man)]-Thr-[protein] + UDP-alpha-D-glucuronate = 3-O-[beta-D-GlcA-(1->3)-beta-D-Xyl-(1->4)-Rib-ol-P-Rib-ol-P-3-beta-D-GalNAc-(1->3)-beta-D-GlcNAc-(1->4)-(O-6-P-alpha-D-Man)]-Thr-[protein] + UDP + H(+) [RHEA:46860]
Member: type 1 galactoside alpha-(1,2)-fucosyltransferase (EC 2.4.1.69); type 2 galactoside alpha-(1,2)-fucosyltransferase (EC 2.4.1.344). Genes: ENSCANG00000015918.1 (A0A2K5HJR8)
  a ganglioside GM1 + GDP-beta-L-fucose = a ganglioside Fuc-GM1 + GDP + H(+) [RHEA:48292]
  a beta-D-Gal-(1->3)-beta-D-GlcNAc-(1->3)-beta-D-Gal-(1->4)-beta-D-Glc-(1<->1')-Cer(d18:1(4E)) + GDP-beta-L-fucose = alpha-L-fucosyl-(1->2)- beta-D-galactosyl-(1->3)-N-acetyl-beta-D-glucosaminyl-(1->3)-beta-D-galactosyl-(1->4)-beta-D-glucosyl-(1<->1')-N-acylsphing-4-enine + GDP + H(+) [RHEA:32175]
  beta-D-galactosyl-(1->3)-N-acetyl-D-galactosamine + GDP-beta-L-fucose = alpha-L-fucosyl-(1->2)-beta-D-galactosyl-(1->3)-N-acetyl-D-galactosamine + GDP + H(+) [RHEA:62964]
  a beta-D-galactosyl-(1->4)-N-acetyl-beta-D-glucosaminyl derivative + GDP-beta-L-fucose = an alpha-L-Fuc-(1->2)-beta-D-Gal-(1->4)-beta-D-GlcNAc derivative + GDP + H(+) [RHEA:50668]
  a neolactoside nLc4Cer(d18:1(4E)) + GDP-beta-L-fucose = a neolactoside IV(2)-alpha-Fuc-nLc4Cer(d18:1(4E)) + GDP + H(+) [RHEA:48304]
  a ganglioside GA1 + GDP-beta-L-fucose = a ganglioside Fuc-GA1 + GDP + H(+) [RHEA:48320]
  a beta-D-galactosyl-(1->3)-N-acetyl-beta-D-glucosaminyl derivative + GDP-beta-L-fucose = an alpha-L-Fuc-(1->2)-beta-D-Gal-(1->3)-beta-D-GlcNAc derivative + GDP + H(+) [RHEA:50664]
  a neolactoside nLc4Cer + GDP-beta-L-fucose = a neolactoside IV(2)-alpha-Fuc-nLc4Cer + GDP + H(+) [RHEA:48800]
  Lc4Cer + GDP-beta-L-fucose = alpha-L-fucosyl-(1->2)-beta-D-galactosyl-(1->3)-N-acetyl-beta-D-glucosaminyl-(1->3)-beta-D-galactosyl-(1->4)-beta-D-glucosyl-(1<->1')-ceramide + GDP + H(+) [RHEA:48792]
  a lactoside III(4)-a-Fuc-Lc4Cer + GDP-beta-L-fucose = a lactoside IV(2),III(4)-a-[Fuc]2-Lc4Cer + GDP + H(+) [RHEA:62616]
  a globoside GalGb4Cer (d18:1(4E)) + GDP-beta-L-fucose = a globoside Globo-H (d18:1(4E)) + GDP + H(+) [RHEA:42044]
  a ganglioside GD1b + GDP-beta-L-fucose = a ganglioside Fuc-GD1b + GDP + H(+) [RHEA:48324]
  a ganglioside GM1 (d18:1(4E)) + GDP-beta-L-fucose = a ganglioside Fuc-GM1 (d18:1(4E)) + GDP + H(+) [RHEA:42040]
Member: polypeptide N-acetylgalactosaminyltransferase (EC 2.4.1.41). Genes: ENSCANG00000004198.1 (A0A2K5H9V5), ENSCANG00000006466.1 (A0A2K5HC72), ENSCANG00000011192.1 (A0A2K5HFK8), ENSCANG00000020518.1 (A0A2K5HPA2), ENSCANG00000023332.1 (A0A2K5HRS8), ENSCANG00000029640.1 (A0A2K5I780), ENSCANG00000030317.1 (A0A2K5IB51), ENSCANG00000030582.1 (A0A2K5ICB0), ENSCANG00000031753.1 (A0A2K5IJJ9), ENSCANG00000036456.1 (A0A2K5JB23), ENSCANG00000039417.1 (A0A2K5JRN0), ENSCANG00000040481.1 (A0A2K5JXQ5), ENSCANG00000041710.1 (A0A2K5K4I3)
  L-threonyl-[protein] + UDP-N-acetyl-alpha-D-galactosamine = a 3-O-[N-acetyl-alpha-D-galactosaminyl]-L-threonyl-[protein] + UDP + H(+) [RHEA:52424]
  L-seryl-[protein] + UDP-N-acetyl-alpha-D-galactosamine = a 3-O-[N-acetyl-alpha-D-galactosaminyl]-L-seryl-[protein] + UDP + H(+) [RHEA:23956]
Member: ditrans,polycis-polyprenyl diphosphate synthase [(2E,6E)-farnesyl diphosphate specific] (EC 2.5.1.87). Genes: ENSCANG00000019716.1 (A0A2K5HNF1)
  n isopentenyl diphosphate + (2E,6E)-farnesyl diphosphate = a di-trans,poly-cis-polyprenyl diphosphate + n diphosphate [RHEA:53008]
Member: dolichyl-phosphate-mannose--protein mannosyltransferase (EC 2.4.1.109). Genes: ENSCANG00000037483.1 (A0A2K5JH69)
  a di-trans,poly-cis-dolichyl beta-D-mannosyl phosphate + L-threonyl-[protein] = 3-O-(alpha-D-mannosyl)-L-threonyl-[protein] + a di-trans,poly-cis-dolichyl phosphate + H(+) [RHEA:53396]
  a di-trans,poly-cis-dolichyl beta-D-mannosyl phosphate + L-seryl-[protein] = 3-O-(alpha-D-mannosyl)-L-seryl-[protein] + a di-trans,poly-cis-dolichyl phosphate + H(+) [RHEA:17377]
Member. Genes: ENSCANG00000012634.1 (A0A2K5HGZ9)
  3-O-(alpha-D-mannosyl)-L-threonyl-[protein] + UDP-N-acetyl-alpha-D-glucosamine = 3-O-(N-acetyl-beta-D-glucosaminyl-(1->2)-alpha-D-mannosyl)-L-threonyl-[protein] + UDP + H(+) [RHEA:54128]
Member. Genes: ENSCANG00000013952.1 (A0A2K5HHV0), ENSCANG00000033297.1 (A0A2K5ISP1)
  an N-acetyl-alpha-neuraminyl-(2->3)-beta-D-galactosyl-(1->4)-N-acetyl-beta-D-glucosaminyl derivative + GDP-beta-L-fucose = an alpha-Neu5Ac-(2->3)-beta-D-Gal-(1->4)-[alpha-L-Fuc-(1->3)]-beta-D-GlcNAc derivative + GDP + H(+) [RHEA:56076]
Member: 4-galactosyl-N-acetylglucosaminide 3-alpha-L-fucosyltransferase (EC 2.4.1.152); 3-galactosyl-N-acetylglucosaminide 4-alpha-L-fucosyltransferase (EC 2.4.1.65). Genes: ENSCANG00000033239.1 (A0A2K5IT05)
  an N-acetyl-alpha-neuraminyl-(2->3)-beta-D-galactosyl-(1->4)-N-acetyl-beta-D-glucosaminyl derivative + GDP-beta-L-fucose = an alpha-Neu5Ac-(2->3)-beta-D-Gal-(1->4)-[alpha-L-Fuc-(1->3)]-beta-D-GlcNAc derivative + GDP + H(+) [RHEA:56076]
  a beta-D-galactosyl-(1->4)-N-acetyl-beta-D-glucosaminyl derivative + GDP-beta-L-fucose = a beta-D-galactosyl-(1->4)-[alpha-L-fucosyl-(1->3)]-N-acetyl-beta-D-glucosaminyl derivative + GDP + H(+) [RHEA:14257]
  an alpha-Neu5Ac-(2->3)-beta-D-Gal-(1->4)-beta-D-GlcNAc-(1->3)-beta-D-Gal-(1->4)-[alpha-L-Fuc-(1->3)]-beta-D-GlcNAc derivative + GDP-beta-L-fucose = an alpha-Neu5Ac-(2->3)-beta-D-Gal-(1->4)-[alpha-L-Fuc-(1->3)]-beta-D-GlcNAc-(1->3)-beta-D-Gal-(1->4)-[alpha-L-Fuc-(1->3)]-beta-D-GlcNAc derivative + GDP + H(+) [RHEA:52864]
  beta-D-galactosyl-(1->4)-N-acetyl-D-glucosamine + GDP-beta-L-fucose = beta-D-galactosyl-(1->4)-[alpha-L-fucosyl-(1->3)]-N-acetyl-D-glucosamine + GDP + H(+) [RHEA:62824]
  a neolactoside nLc4Cer + GDP-beta-L-fucose = a neolactoside III(3)-alpha-Fuc-nLc4Cer + GDP + H(+) [RHEA:48376]
  a beta-D-galactosyl-(1->3)-N-acetyl-beta-D-glucosaminyl derivative + GDP-beta-L-fucose = a beta-D-galactosyl-(1->3)-[alpha-L-fucosyl-(1->4)]-N-acetyl-beta-D-glucosaminyl derivative + GDP + H(+) [RHEA:23628]
  N-acetyl-alpha-neuraminosyl-(2->3)-beta-D-galactosyl-(1->4)-N-acetyl-beta-D-glucosamine + GDP-beta-L-fucose = N-acetyl-alpha-neuraminosyl-(2->3)-beta-D-galactosyl-(1->4)-[alpha-L-fucosyl-(1->3)]-N-acetyl-beta-D-glucosamine + GDP + H(+) [RHEA:62836]
  alpha-L-Fuc-(1->2)-beta-D-Gal-(1->4)-D-GlcNAc + GDP-beta-L-fucose = alpha-L-Fuc-(1->2)-beta-D-Gal-(1->4)-[alpha-L-Fuc-(1->3)]-D-GlcNAc + GDP + H(+) [RHEA:62900]
  an alpha-Neu5Ac-(2->3)-beta-D-Gal-(1->3)-D-GlcNAc derivative + GDP-beta-L-fucose = an alpha-Neu5Ac-(2->3)-beta-D-Gal-(1->3)-[alpha-L-Fuc-(1->4)]-beta-D-GlcNAc derivative + GDP + H(+) [RHEA:62904]
  a neolactoside nLc6Cer + GDP-beta-L-fucose = beta-D-galactosyl-(1->4)-N-acetyl-beta-D-glucosaminyl-(1->3)-beta-D-galactosyl-(1->4)-[alpha-L-fucosyl-(1->3)]-N-acetyl-beta-D-glucosaminyl-(1->3)-beta-D-galactosyl-(1->4)-beta-D-glucosyl-(1<->1')-ceramide + GDP + H(+) [RHEA:48364]
  a neolactoside nLc6Cer(d18:1(4E)) + GDP-beta-L-fucose = a neolactoside III(3)-alpha-Fuc-nLc6Cer(d18:1(4E)) + GDP + H(+) [RHEA:48336]
  a neolactoside VI(3)-alpha-NeuNAc-nLc6Cer + GDP-beta-L-fucose = a neolactoside VI(3)-alpha-NeuAc,III(3)-alphaFuc-nLc6Cer + GDP + H(+) [RHEA:48352]
  a neolactoside nLc4Cer(d18:1(4E)) + GDP-beta-L-fucose = a neolactoside III(3)-alpha-Fuc-nLc4Cer(d18:1(4E)) + GDP + H(+) [RHEA:48332]
Member: 4-galactosyl-N-acetylglucosaminide 3-alpha-L-fucosyltransferase (EC 2.4.1.152); 3-galactosyl-N-acetylglucosaminide 4-alpha-L-fucosyltransferase (EC 2.4.1.65). Genes: ENSCANG00000033239.1 (A0A2K5IT08)
  an N-acetyl-alpha-neuraminyl-(2->3)-beta-D-galactosyl-(1->4)-N-acetyl-beta-D-glucosaminyl derivative + GDP-beta-L-fucose = an alpha-Neu5Ac-(2->3)-beta-D-Gal-(1->4)-[alpha-L-Fuc-(1->3)]-beta-D-GlcNAc derivative + GDP + H(+) [RHEA:56076]
  a beta-D-galactosyl-(1->4)-N-acetyl-beta-D-glucosaminyl derivative + GDP-beta-L-fucose = a beta-D-galactosyl-(1->4)-[alpha-L-fucosyl-(1->3)]-N-acetyl-beta-D-glucosaminyl derivative + GDP + H(+) [RHEA:14257]
  an alpha-Neu5Ac-(2->3)-beta-D-Gal-(1->4)-beta-D-GlcNAc-(1->3)-beta-D-Gal-(1->4)-[alpha-L-Fuc-(1->3)]-beta-D-GlcNAc derivative + GDP-beta-L-fucose = an alpha-Neu5Ac-(2->3)-beta-D-Gal-(1->4)-[alpha-L-Fuc-(1->3)]-beta-D-GlcNAc-(1->3)-beta-D-Gal-(1->4)-[alpha-L-Fuc-(1->3)]-beta-D-GlcNAc derivative + GDP + H(+) [RHEA:52864]
  beta-D-galactosyl-(1->4)-N-acetyl-D-glucosamine + GDP-beta-L-fucose = beta-D-galactosyl-(1->4)-[alpha-L-fucosyl-(1->3)]-N-acetyl-D-glucosamine + GDP + H(+) [RHEA:62824]
  a neolactoside nLc4Cer + GDP-beta-L-fucose = a neolactoside III(3)-alpha-Fuc-nLc4Cer + GDP + H(+) [RHEA:48376]
  a beta-D-galactosyl-(1->3)-N-acetyl-beta-D-glucosaminyl derivative + GDP-beta-L-fucose = a beta-D-galactosyl-(1->3)-[alpha-L-fucosyl-(1->4)]-N-acetyl-beta-D-glucosaminyl derivative + GDP + H(+) [RHEA:23628]
  an alpha-Neu5Ac-(2->3)-beta-D-Gal-(1->3)-D-GlcNAc derivative + GDP-beta-L-fucose = an alpha-Neu5Ac-(2->3)-beta-D-Gal-(1->3)-[alpha-L-Fuc-(1->4)]-beta-D-GlcNAc derivative + GDP + H(+) [RHEA:62904]
  a neolactoside nLc6Cer + GDP-beta-L-fucose = beta-D-galactosyl-(1->4)-N-acetyl-beta-D-glucosaminyl-(1->3)-beta-D-galactosyl-(1->4)-[alpha-L-fucosyl-(1->3)]-N-acetyl-beta-D-glucosaminyl-(1->3)-beta-D-galactosyl-(1->4)-beta-D-glucosyl-(1<->1')-ceramide + GDP + H(+) [RHEA:48364]
  alpha-L-Fuc-(1->2)-beta-D-Gal-(1->4)-D-GlcNAc + GDP-beta-L-fucose = alpha-L-Fuc-(1->2)-beta-D-Gal-(1->4)-[alpha-L-Fuc-(1->3)]-D-GlcNAc + GDP + H(+) [RHEA:62900]
  N-acetyl-alpha-neuraminosyl-(2->3)-beta-D-galactosyl-(1->4)-N-acetyl-beta-D-glucosamine + GDP-beta-L-fucose = N-acetyl-alpha-neuraminosyl-(2->3)-beta-D-galactosyl-(1->4)-[alpha-L-fucosyl-(1->3)]-N-acetyl-beta-D-glucosamine + GDP + H(+) [RHEA:62836]
  a neolactoside VI(3)-alpha-NeuNAc-nLc6Cer + GDP-beta-L-fucose = a neolactoside VI(3)-alpha-NeuAc,III(3)-alphaFuc-nLc6Cer + GDP + H(+) [RHEA:48352]
  a neolactoside nLc4Cer(d18:1(4E)) + GDP-beta-L-fucose = a neolactoside III(3)-alpha-Fuc-nLc4Cer(d18:1(4E)) + GDP + H(+) [RHEA:48332]
  a neolactoside nLc6Cer(d18:1(4E)) + GDP-beta-L-fucose = a neolactoside III(3)-alpha-Fuc-nLc6Cer(d18:1(4E)) + GDP + H(+) [RHEA:48336]
Member: 4-galactosyl-N-acetylglucosaminide 3-alpha-L-fucosyltransferase (EC 2.4.1.152). Genes: ENSCANG00000038481.1 (A0A2K5JLF5)
  an N-acetyl-alpha-neuraminyl-(2->3)-beta-D-galactosyl-(1->4)-N-acetyl-beta-D-glucosaminyl derivative + GDP-beta-L-fucose = an alpha-Neu5Ac-(2->3)-beta-D-Gal-(1->4)-[alpha-L-Fuc-(1->3)]-beta-D-GlcNAc derivative + GDP + H(+) [RHEA:56076]
  a beta-D-galactosyl-(1->4)-N-acetyl-beta-D-glucosaminyl derivative + GDP-beta-L-fucose = a beta-D-galactosyl-(1->4)-[alpha-L-fucosyl-(1->3)]-N-acetyl-beta-D-glucosaminyl derivative + GDP + H(+) [RHEA:14257]
  an alpha-Neu5Ac-(2->3)-beta-D-Gal-(1->4)-beta-D-GlcNAc-(1->3)-beta-D-Gal-(1->4)-beta-D-GlcNAc derivative + GDP-beta-L-fucose = an alpha-Neu5Ac-(2->3)-beta-D-Gal-(1->4)-beta-D-GlcNAc-(1->3)-beta-D-Gal-(1->4)-[alpha-L-Fuc-(1->3)]-beta-D-GlcNAc derivative + GDP + H(+) [RHEA:68044]
  a neolactoside nLc4Cer + GDP-beta-L-fucose = a neolactoside III(3)-alpha-Fuc-nLc4Cer + GDP + H(+) [RHEA:48376]
  beta-D-Gal-(1->4)-beta-D-GlcNAc-(1->3)-beta-D-Gal-(1->4)-D-Glc + GDP-beta-L-fucose = beta-D-Gal-(1->4)-[alpha-L-Fuc-(1->3)]-beta-D-GlcNAc-(1->3)-beta-D-Gal-(1->4)-D-Glc + GDP + H(+) [RHEA:77187]
  an alpha-L-Fuc-(1->2)-beta-D-Gal-(1->4)-beta-D-GlcNAc derivative + GDP-beta-L-fucose = an alpha-L-Fuc-(1->2)-beta-D-Gal-(1->4)-[alpha-L-Fuc-(1->3)]-beta-D-GlcNAc derivative + GDP + H(+) [RHEA:77191]
  alpha-D-galactosyl-(1->3)-beta-D-galactosyl-(1->4)-N-acetyl-beta-D-glucosaminyl-(1->3)-beta-D-galactosyl-(1->4)-beta-D-glucosyl-(1<->1')-ceramide + GDP-beta-L-fucose = a neolactoside IV(3)-alpha-Gal,III(3)-alpha-Fuc-nLc4Cer + GDP + H(+) [RHEA:48380]
  alpha-N-glycoloylneuraminosyl-(2->3)-beta-D-galactosyl-(1->4)-N-acetyl-beta-D-glucosaminyl-(1->3)-beta-D-galactosyl-(1->4)-N-acetyl-beta-D-glucosaminyl-(1->3)-beta-D-galactosyl-(1->4)-beta-D-glucosyl-(1<->1')-ceramide + GDP-beta-L-fucose = alpha-N-glycoloylneuraminosyl-(2->3)-beta-D-galactosyl-(1->4)-N-acetyl-beta-D-glucosaminyl-(1->3)-beta-D-galactosyl-(1->4)-[alpha-L-fucosyl-(1->3)]-N-acetyl-beta-D-glucosaminyl-(1->3)-beta-D-galactosyl-(1->4)-beta-D-glucosyl-(1<->1')-ceramide + GDP + H(+) [RHEA:48388]
Member: EGF-domain serine glucosyltransferase (EC 2.4.1.376); EGF-domain serine xylosyltransferase (EC 2.4.2.63). Genes: ENSCANG00000029353.1 (A0A2K5I5R8)
  L-seryl-[EGF-like domain protein] + UDP-alpha-D-glucose = 3-O-(beta-D-glucosyl)-L-seryl-[EGF-like domain protein] + UDP + H(+) [RHEA:58116]
  L-seryl-[EGF-like domain protein] + UDP-alpha-D-xylose = 3-O-(beta-D-xylosyl)-L-seryl-[EGF-like domain protein] + UDP + H(+) [RHEA:62016]
Member. Genes: ENSCANG00000036798.1 (A0A2K5JD34), ENSCANG00000042943.1 (A0A2K5KC13)
  N(4)-(alpha-D-Man-(1->2)-alpha-D-Man-(1->2)-alpha-D-Man-(1->3)-[alpha-D-Man-(1->2)-alpha-D-Man-(1->3)-[alpha-D-Man-(1->2)-alpha-D-Man-(1->6)]-alpha-D-Man-(1->6)]-beta-D-Man-(1->4)-beta-D-GlcNAc-(1->4)-beta-D-GlcNAc)-L-asparaginyl-[protein] (N-glucan mannose isomer 9A1,2,3B1,2,3) + UDP-alpha-D-glucose = N(4)-(alpha-D-Glc-(1->3)-alpha-D-Man-(1->2)-alpha-D-Man-(1->2)-alpha-D-Man-(1->3)-[alpha-D-Man-(1->2)-alpha-D-Man-(1->3)-[alpha-D-Man-(1->2)-alpha-D-Man-(1->6)]-alpha-D-Man-(1->6)]-beta-D-Man-(1->4)-beta-D-GlcNAc-(1->4)-beta-D-GlcNAc)-L-asparaginyl-[protein] + UDP + H(+) [RHEA:61304]
Member: EGF-domain serine xylosyltransferase (EC 2.4.2.63); EGF-domain serine glucosyltransferase (EC 2.4.1.376). Genes: ENSCANG00000042036.1 (A0A2K5K6K4)
  L-seryl-[EGF-like domain protein] + UDP-alpha-D-xylose = 3-O-(beta-D-xylosyl)-L-seryl-[EGF-like domain protein] + UDP + H(+) [RHEA:62016]
  L-seryl-[EGF-like domain protein] + UDP-alpha-D-glucose = 3-O-(beta-D-glucosyl)-L-seryl-[EGF-like domain protein] + UDP + H(+) [RHEA:58116]
Member: peptide-O-fucosyltransferase (EC 2.4.1.221). Genes: ENSCANG00000035434.1 (A0A2K5J570), ENSCANG00000038673.1 (A0A2K5JME2), ENSCANG00000039309.1 (A0A2K5JR26), ENSCANG00000042004.1 (A0A2K5K6C6)
  L-seryl-[protein] + GDP-beta-L-fucose = 3-O-(alpha-L-fucosyl)-L-seryl-[protein] + GDP + H(+) [RHEA:63644]
  L-threonyl-[protein] + GDP-beta-L-fucose = 3-O-(alpha-L-fucosyl)-L-threonyl-[protein] + GDP + H(+) [RHEA:70491]
Member: peptide-O-fucosyltransferase (EC 2.4.1.221). Genes: ENSCANG00000039309.1 (A0A2K5JR18), ENSCANG00000042004.1 (A0A2K5K6D9)
  L-threonyl-[protein] + GDP-beta-L-fucose = 3-O-(alpha-L-fucosyl)-L-threonyl-[protein] + GDP + H(+) [RHEA:70491]
  L-seryl-[protein] + GDP-beta-L-fucose = 3-O-(alpha-L-fucosyl)-L-seryl-[protein] + GDP + H(+) [RHEA:63644]
Member: polyprenal reductase (EC 1.3.1.94); 3-oxo-5alpha-steroid 4-dehydrogenase (NADP(+)) (EC 1.3.1.22). Genes: ENSCANG00000038750.1 (A0A2K5JMV3)
  a di-trans,poly-cis-dolichal + NADP(+) = a di-trans,poly-cis-polyprenal + NADPH + H(+) [RHEA:80727]
  androst-4-ene-3,17-dione + NADPH + H(+) = 5alpha-androstan-3,17-dione + NADP(+) [RHEA:50816]
  17beta-hydroxy-5alpha-androstan-3-one + NADP(+) = testosterone + NADPH + H(+) [RHEA:50820]
  a 3-oxo-5alpha-steroid + NADP(+) = a 3-oxo-Delta(4)-steroid + NADPH + H(+) [RHEA:54384]
Other members. Genes: ENSCANG00000000697.1 (A0A2K5H7E5), ENSCANG00000005167.1 (A0A2K5HAS9), ENSCANG00000006857.1 (A0A2K5HBX2), ENSCANG00000006466.1 (A0A2K5HC76), ENSCANG00000012507.1 (A0A2K5HH09), ENSCANG00000020518.1 (A0A2K5HPD2), ENSCANG00000021168.1 (A0A2K5HPM7), ENSCANG00000022363.1 (A0A2K5HR03), ENSCANG00000027998.1 (A0A2K5HXU6), ENSCANG00000028466.1 (A0A2K5I0E1), ENSCANG00000031432.1 (A0A2K5IH70), ENSCANG00000031991.1 (A0A2K5IKC3), ENSCANG00000031664.1 (A0A2K5IKP1), ENSCANG00000034196.1 (A0A2K5IXV7), ENSCANG00000034742.1 (A0A2K5J127), ENSCANG00000034972.1 (A0A2K5J2I5), ENSCANG00000035759.1 (A0A2K5J791), ENSCANG00000035848.1 (A0A2K5J7J2), ENSCANG00000036301.1 (A0A2K5JA08), ENSCANG00000036468.1 (A0A2K5JB32), ENSCANG00000041182.1 (A0A2K5K1K5), ENSCANG00000041869.1 (A0A2K5K5K3), ENSCANG00000043405.1 (A0A2K5KEG5), ENSCANG00000043865.1 (A0A2K5KGZ2)

Pathway: protein glycosylation (protein modification) in Colobus angolensis palliatus.
